Tricarboxylic acid cycle in Ligilactobacillus ruminis ATCC 27782

Class: Carbohydrate metabolism. Proteins placed by automatic annotation (unreviewed entries).

Sub-pathway: isocitrate from oxaloacetate
Step 1 of 2: citrate synthase (unknown stereospecificity) (EC 2.3.3.16); citrate (Si)-synthase (EC 2.3.3.1). Genes: prpC (LRC_05950, G2SMC0)
  oxaloacetate + acetyl-CoA + H2O = citrate + CoA + H(+) [RHEA:16845]
Step 2 of 2: aconitate hydratase (EC 4.2.1.3). Genes: acnA (LRC_05940, G2SMB9)
  citrate = D-threo-isocitrate [RHEA:10336]
